EMBL GEMs Phormidium ambiguum IAM M 71: Glutamate metabolism
Organism: Phormidium ambiguum IAM M 71
5 reactions and 7 genes.
The model file names no subsystems; reactions are grouped by the subsystem or pathway that their identifiers have in BiGG, VMH, KEGG or MetaCyc, so a group may be only a fragment of its pathway.

- ATP + L-Glutamate + Ammonium -> ADP + L-Glutamine + H+ + Phosphate in the cytosol. Glutamine synthetase (EC 6.3.1.2), encoded by WP_073595469.1.
- L-Glutamine + H2O -> L-Glutamate + Ammonium in the cytosol. Glutaminase (EC 6.3.5.5), encoded by WP_073593132.1 or WP_073594262.1 or WP_073595094.1.
- L-Glutamate + H2O + NAD+ -> 2-Oxoglutarate + H+ + NADH + Ammonium in the cytosol. Glutamate dehydrogenase  NAD (EC 1.4.1.4), encoded by WP_073594989.1.
- L-Glutamate + H2O + NADP+ <-> 2-Oxoglutarate + H+ + NADPH + Ammonium in the cytosol. Glutamate dehydrogenase (NADP) (EC 1.4.1.4), encoded by WP_073594989.1.
- 2-Oxoglutarate + L-Glutamine + H+ + NADH -> 2 L-Glutamate + NAD+ in the cytosol. Glutamate synthase  NADH2 (EC 1.4.1.14), encoded by WP_073594213.1 and WP_073594774.1.